Peptidoglycan biosynthesis in Vibrio galatheae

Class: Cell wall biogenesis. Proteins placed by automatic annotation (unreviewed entries).

Member: D-alanine--D-alanine ligase (EC 6.3.2.4). Genes: ddl (TW81_05965, A0A0F4NL51)
  2 D-alanine + ATP = D-alanyl-D-alanine + ADP + phosphate + H(+) [RHEA:11224]
Member: UDP-N-acetylmuramate dehydrogenase (EC 1.3.1.98). Genes: murB (TW81_05085, A0A0F4NM29)
  UDP-N-acetyl-alpha-D-muramate + NADP(+) = UDP-N-acetyl-3-O-(1-carboxyvinyl)-alpha-D-glucosamine + NADPH + H(+) [RHEA:12248]
Member: glutamate racemase (EC 5.1.1.3). Genes: murI (TW81_12745, A0A0F4NHI0)
  L-glutamate = D-glutamate [RHEA:12813]
Member: UDP-N-acetylmuramoyl-L-alanine--D-glutamate ligase (EC 6.3.2.9). Genes: murD (TW81_14115, A0A0F4NH92)
  UDP-N-acetyl-alpha-D-muramoyl-L-alanine + D-glutamate + ATP = UDP-N-acetyl-alpha-D-muramoyl-L-alanyl-D-glutamate + ADP + phosphate + H(+) [RHEA:16429]
Member: UDP-N-acetylglucosamine 1-carboxyvinyltransferase (EC 2.5.1.7). Genes: murA (TW81_18360, A0A0F4NEM7)
  phosphoenolpyruvate + UDP-N-acetyl-alpha-D-glucosamine = UDP-N-acetyl-3-O-(1-carboxyvinyl)-alpha-D-glucosamine + phosphate [RHEA:18681]
Member: UDP-N-acetylmuramate--L-alanine ligase (EC 6.3.2.8). Genes: murC (TW81_14130, A0A0F4NGJ1)
  UDP-N-acetyl-alpha-D-muramate + L-alanine + ATP = UDP-N-acetyl-alpha-D-muramoyl-L-alanine + ADP + phosphate + H(+) [RHEA:23372]
Member: UDP-N-acetylmuramoyl-L-alanyl-D-glutamate--2,6-diaminopimelate ligase (EC 6.3.2.13). Genes: murE (TW81_14100, A0A0F4NGI6)
  UDP-N-acetyl-alpha-D-muramoyl-L-alanyl-D-glutamate + meso-2,6-diaminopimelate + ATP = UDP-N-acetyl-alpha-D-muramoyl-L-alanyl-gamma-D-glutamyl-meso-2,6-diaminopimelate + ADP + phosphate + H(+) [RHEA:23676]
Member: peptidoglycan glycosyltransferase (EC 2.4.99.28). Genes: ftsW (TW81_14120, A0A0F4NH18), TW81_12570 (A0A0F4NII4), TW81_07645 (A0A0F4NLA5), mrdB (TW81_00055, A0A0F4NTV2)
  [GlcNAc-(1->4)-Mur2Ac(oyl-L-Ala-gamma-D-Glu-L-Lys-D-Ala-D-Ala)](n)-di-trans,octa-cis-undecaprenyl diphosphate + beta-D-GlcNAc-(1->4)-Mur2Ac(oyl-L-Ala-gamma-D-Glu-L-Lys-D-Ala-D-Ala)-di-trans,octa-cis-undecaprenyl diphosphate = [GlcNAc-(1->4)-Mur2Ac(oyl-L-Ala-gamma-D-Glu-L-Lys-D-Ala-D-Ala)](n+1)-di-trans,octa-cis-undecaprenyl diphosphate + di-trans,octa-cis-undecaprenyl diphosphate + H(+) [RHEA:23708]
Member: UDP-N-acetylmuramoyl-tripeptide--D-alanyl-D-alanine ligase (EC 6.3.2.10). Genes: murF (TW81_14105, A0A0F4NJK4)
  D-alanyl-D-alanine + UDP-N-acetyl-alpha-D-muramoyl-L-alanyl-gamma-D-glutamyl-meso-2,6-diaminopimelate + ATP = UDP-N-acetyl-alpha-D-muramoyl-L-alanyl-gamma-D-glutamyl-meso-2,6-diaminopimeloyl-D-alanyl-D-alanine + ADP + phosphate + H(+) [RHEA:28374]
Member: phospho-N-acetylmuramoyl-pentapeptide-transferase (EC 2.7.8.13). Genes: mraY (TW81_14110, A0A0F4NGH2)
  UDP-N-acetyl-alpha-D-muramoyl-L-alanyl-gamma-D-glutamyl-meso-2,6-diaminopimeloyl-D-alanyl-D-alanine + di-trans,octa-cis-undecaprenyl phosphate = di-trans,octa-cis-undecaprenyl diphospho-N-acetyl-alpha-D-muramoyl-L-alanyl-D-glutamyl-meso-2,6-diaminopimeloyl-D-alanyl-D-alanine + UMP [RHEA:28386]
Member: undecaprenyldiphospho-muramoylpentapeptide beta-N-acetylglucosaminyltransferase (EC 2.4.1.227). Genes: murG (TW81_14125, A0A0F4NGV6)
  di-trans,octa-cis-undecaprenyl diphospho-N-acetyl-alpha-D-muramoyl-L-alanyl-D-glutamyl-meso-2,6-diaminopimeloyl-D-alanyl-D-alanine + UDP-N-acetyl-alpha-D-glucosamine = di-trans,octa-cis-undecaprenyl diphospho-[N-acetyl-alpha-D-glucosaminyl-(1->4)]-N-acetyl-alpha-D-muramoyl-L-alanyl-D-glutamyl-meso-2,6-diaminopimeloyl-D-alanyl-D-alanine + UDP + H(+) [RHEA:31227]
Other members. Genes: ftsI (TW81_14095, A0A0F4NH13), murJ (TW81_07955, A0A0F4NKK9), TW81_03110 (A0A0F4NN27), TW81_03505 (A0A0F4NN80), TW81_03255 (A0A0F4NNW0), TW81_02660 (A0A0F4NQ24), mrdA (TW81_00060, A0A0F4NQU8), TW81_00045 (A0A0F4NRK5)
